glycolysis III (from glucose) in Schizocladia ischiensis
Subsystem of phaeogem Schizocladia ischiensis, a genome-scale metabolic model of Schizocladia ischiensis. It holds 11 reactions and 62 genes.

1. 2-Phospho-D-glycerate hydro-lyase (2PGADEHYDRAT-RXN)
   2-phospho-D-glycerate <=> phosphoenolpyruvate + H2O  (cytosol)
   Genes: (S_ischiensis_contig1_610_1) or (S_ischiensis_contig10_1634_1) or (S_ischiensis_contig10_1634_1 and S_ischiensis_contig1_610_1)

2. ATP:pyruvate O2-phosphotransferase (PEPDEPHOS-RXN)
   H+ + phosphoenolpyruvate + ADP => pyruvate + ATP  (cytosol)
   Genes: (S_ischiensis_contig15_3767_1) or (S_ischiensis_contig38_11517_1) or (S_ischiensis_contig1_613_1) or (S_ischiensis_contig25_7899_1)

3. 2-Phospho-D-glycerate 2,3-phosphomutase (3PGAREARR-RXN)
   2-phospho-D-glycerate <=> 3-phospho-D-glycerate  (cytosol)
   Genes: (S_ischiensis_contig3_9369_1) or (S_ischiensis_contig24_7584_1) or (S_ischiensis_contig56_15667_1) or (S_ischiensis_contig78_19143_1) or (S_ischiensis_contig71_18492_1) or (S_ischiensis_contig49_13891_1) or (S_ischiensis_contig21_6406_1) or (S_ischiensis_contig87_20241_1) or (S_ischiensis_contig3_8999_1) or (S_ischiensis_contig1_750_1)

4. ATP:3-phospho-D-glycerate 1-phosphotransferase (PHOSGLYPHOS-RXN)
   3-phospho-D-glycerate + ATP <=> 3-phospho-D-glyceroyl phosphate + ADP  (cytosol)
   Genes: (S_ischiensis_contig105_1848_1 and S_ischiensis_contig38_11646_1) or (S_ischiensis_contig1_1027_1 and S_ischiensis_contig1_93_1) or (S_ischiensis_contig9_20834_1) or (S_ischiensis_contig38_11646_1) or (S_ischiensis_contig105_1848_1) or (S_ischiensis_contig1_93_1) or (S_ischiensis_contig24_7540_1) or (S_ischiensis_contig1_1027_1) or (S_ischiensis_contig62_17056_1) or (S_ischiensis_contig24_7539_1) or (S_ischiensis_contig2_5182_1) or (S_ischiensis_contig24_7539_1 and S_ischiensis_contig24_7540_1) or (S_ischiensis_contig3_9115_1 and S_ischiensis_contig78_19127_1)

5. D-Glyceraldehyde-3-phosphate:NAD+ oxidoreductase(phosphorylating) (GAPOXNPHOSPHN-RXN)
   D-glyceraldehyde 3-phosphate + phosphate + NAD+ <=> H+ + 3-phospho-D-glyceroyl phosphate + NADH  (cytosol)
   Genes: (S_ischiensis_contig28_8547_1) or (S_ischiensis_contig28_8585_1) or (S_ischiensis_contig26_8070_1) or (S_ischiensis_contig14_3355_1) or (S_ischiensis_contig41_12563_1) or (S_ischiensis_contig108_1924_1)

6. 2-Phospho-D-glycerate 2,3-phosphomutase (RXN-15513)
   2-phospho-D-glycerate <=> 3-phospho-D-glycerate  (cytosol)
   Genes: (S_ischiensis_contig79_19177_1) or (S_ischiensis_contig71_18492_1) or (S_ischiensis_contig78_19143_1) or (S_ischiensis_contig21_6406_1) or (S_ischiensis_contig49_13891_1) or (S_ischiensis_contig3_8999_1) or (S_ischiensis_contig24_7584_1) or (S_ischiensis_contig56_15667_1) or (S_ischiensis_contig3_9369_1) or (S_ischiensis_contig31_9972_1)

7. ATP:D-glucose 6-phosphotransferase (GLUCOKIN-RXN)
   D-glucopyranose + ATP => D-glucopyranose 6-phosphate + ADP + H+  (cytosol)
   Genes: (S_ischiensis_contig96_21101_1) or (S_ischiensis_contig55_15441_1) or (S_ischiensis_contig11_2108_1) or (S_ischiensis_contig1_636_1)

8. beta-D-Glucose 6-phosphate ketol-isomerase (PGLUCISOM-RXN)
   α-D-glucose 6-phosphate <=> β-D-fructofuranose 6-phosphate  (cytosol)
   Genes: (S_ischiensis_contig13_2923_1) or (S_ischiensis_contig10_1363_1) or (S_ischiensis_contig31_9927_1 and S_ischiensis_contig31_9928_1) or (S_ischiensis_contig31_9927_1)

9. 6-phosphofructokinase (6PFRUCTPHOS-RXN)
   ATP + β-D-fructofuranose 6-phosphate => H+ + ADP + β-D-fructofuranose 1,6-bisphosphate  (cytosol)
   Genes: (S_ischiensis_contig2_5217_1 and S_ischiensis_contig68_17680_1) or (S_ischiensis_contig1_738_1) or (S_ischiensis_contig16_4022_1) or (S_ischiensis_contig7_18179_1)

10. 1,6-Diphosphofructose aldolase (F16ALDOLASE-RXN)
   β-D-fructofuranose 1,6-bisphosphate <=> D-glyceraldehyde 3-phosphate + glycerone phosphate  (cytosol)
   Genes: (S_ischiensis_contig67_17616_1) or (S_ischiensis_contig58_16006_1) or (S_ischiensis_contig10_1315_1) or (S_ischiensis_contig4_11998_1) or (S_ischiensis_contig6_16284_1) or (S_ischiensis_contig12_2699_1) or (S_ischiensis_contig84_20082_1) or (S_ischiensis_contig18_4762_1) or (S_ischiensis_contig15_3563_1 and S_ischiensis_contig31_9866_1)

11. D-Glyceraldehyde-3-phosphate ketol-isomerase (TRIOSEPISOMERIZATION-RXN)
   D-glyceraldehyde 3-phosphate <=> glycerone phosphate  (cytosol)
   Genes: (S_ischiensis_contig21_6414_1) or (S_ischiensis_contig7_18339_1) or (S_ischiensis_contig28_8585_1) or (S_ischiensis_contig108_1923_1) or (S_ischiensis_contig71_18526_1) or (S_ischiensis_contig105_1848_1 and S_ischiensis_contig38_11646_1) or (S_ischiensis_contig108_1924_1) or (S_ischiensis_contig21_6414_1 and S_ischiensis_contig108_1923_1) or (S_ischiensis_contig1_1027_1 and S_ischiensis_contig1_93_1)